Lipid IV(A) biosynthesis in Parahoeflea olei

Class: Glycolipid biosynthesis. Proteins placed by automatic annotation (unreviewed entries).

Sub-pathway: lipid IV(A) from (3R)-3-hydroxytetradecanoyl-[acyl-carrier-protein] and UDP-N-acetyl-alpha-D-glucosamine
Step 1 of 6: acyl-[acyl-carrier-protein]--UDP-N-acetylglucosamine O-acyltransferase (EC 2.3.1.129). Genes: lpxA (AWJ14_16660, A0A1C1YSU5)
  a (3R)-hydroxyacyl-[ACP] + UDP-N-acetyl-alpha-D-glucosamine = a UDP-3-O-[(3R)-3-hydroxyacyl]-N-acetyl-alpha-D-glucosamine + holo-[ACP] [RHEA:67812]
Step 2 of 6: UDP-3-O-acyl-N-acetylglucosamine deacetylase (EC 3.5.1.108). Genes: lpxC (AWJ14_05340, A0A1C1YYT1)
  a UDP-3-O-[(3R)-3-hydroxyacyl]-N-acetyl-alpha-D-glucosamine + H2O = a UDP-3-O-[(3R)-3-hydroxyacyl]-alpha-D-glucosamine + acetate [RHEA:67816]
Step 6 of 6: tetraacyldisaccharide 4'-kinase (EC 2.7.1.130). Genes: lpxK (AWJ14_08245, A0A1C1YUA3)
  a lipid A disaccharide + ATP = a lipid IVA + ADP + H(+) [RHEA:67840]
